L-leucine biosynthesis in Heterobasidion irregulare TC 32-1

Class: Amino-acid biosynthesis. Proteins placed by automatic annotation (unreviewed entries).

Sub-pathway: L-leucine from 3-methyl-2-oxobutanoate
Step 2 of 4: 3-isopropylmalate dehydratase (EC 4.2.1.33). Genes: HETIRDRAFT_62958 (W4KGQ5)
  (2R,3S)-3-isopropylmalate = (2S)-2-isopropylmalate [RHEA:32287]
Step 3 of 4: 3-isopropylmalate dehydrogenase (EC 1.1.1.85). Genes: HETIRDRAFT_449708 (W4KGE8)
  (2R,3S)-3-isopropylmalate + NAD(+) = 4-methyl-2-oxopentanoate + CO2 + NADH [RHEA:32271]
